Sucrose biosynthesis in Carpinus fangiana

Class: Glycan biosynthesis. Proteins placed by automatic annotation (unreviewed entries).

Sub-pathway: sucrose from D-fructose 6-phosphate and UDP-alpha-D-glucose
Step 1 of 2: sucrose-phosphate synthase (EC 2.4.1.14). Genes: FH972_002297 (A0A5N6QES8), FH972_008040 (A0A5N6QXE7), FH972_014946 (A0A5N6RCA9)
  beta-D-fructose 6-phosphate + UDP-alpha-D-glucose = sucrose 6(F)-phosphate + UDP + H(+) [RHEA:22172]
Step 2 of 2: sucrose-phosphate phosphatase (EC 3.1.3.24). Genes: FH972_020072 (A0A5N6RU96), FH972_010465 (A0A660KQ44)
  sucrose 6(F)-phosphate + H2O = sucrose + phosphate [RHEA:19289]
